Clusters of the STRING functional association network
Organism: Lupinus angustifolius

Glycosyl hydrolase family 14, and MEI2-like, RNA recognition motif 3: TanjilG_20249, TanjilG_23205, TanjilG_27407, TanjilG_16533, TanjilG_00555, TanjilG_19291, TanjilG_08899, TanjilG_05478, TanjilG_07028, TanjilG_16625, TanjilG_07379, TanjilG_00771, TanjilG_09299, TanjilG_19033
Glycosyl hydrolase family 14, and MEI2-like, RNA recognition motif 3: TanjilG_23205, TanjilG_16533, TanjilG_08899, TanjilG_05478, TanjilG_16625, TanjilG_09299
Mixed, incl. MEI2-like, RNA recognition motif 1, and MYB-CC type transfactor, LHEQLE motif: TanjilG_12193, TanjilG_00309, TanjilG_16231, TanjilG_11566, TanjilG_21778, TanjilG_26721, TanjilG_20322, TanjilG_20805, TanjilG_28862, TanjilG_04361
MEI2-like, RNA recognition motif 1, and MYB-CC type transfactor, LHEQLE motif: TanjilG_00309, TanjilG_16231, TanjilG_21778, TanjilG_20322, TanjilG_04361
Mostly uncharacterized, incl. Dehydrin HIRD11-like, and L-kynurenine metabolic process: TanjilG_13085, TanjilG_10046, TanjilG_10304, TanjilG_29962, TanjilG_11359, TanjilG_05696, TanjilG_12685, TanjilG_26304, TanjilG_23352, TanjilG_21275, TanjilG_18837
Mixed, incl. Amylopectin maltohydrolase activity, and SANT domain: TanjilG_10046, TanjilG_11359, TanjilG_05696, TanjilG_21275, TanjilG_18837
Protein HEAT INTOLERANT 4, and Domain of unknown function DUF1664: TanjilG_14111, TanjilG_26670, TanjilG_00475, TanjilG_05790, TanjilG_32529
Mixed, incl. Arsenite methyltransferase-like, and GDSL esterase/lipase GLIP1-5/GLL25: TanjilG_23192, TanjilG_32117, TanjilG_17892, TanjilG_05312, TanjilG_05311, TanjilG_03915, TanjilG_05084, TanjilG_06065
Mixed, incl. RNA-directed DNA polymerase activity, and Leak channel activity: TanjilG_24405, TanjilG_23918, TanjilG_31837, TanjilG_02762, TanjilG_31875, TanjilG_02917, TanjilG_30869, TanjilG_18205, TanjilG_00240, TanjilG_21843, TanjilG_23766, TanjilG_16517, TanjilG_23175, TanjilG_09020, TanjilG_05283, TanjilG_26427, TanjilG_09140, TanjilG_11835, TanjilG_00819, TanjilG_28874, TanjilG_10629, TanjilG_20367, TanjilG_03632, TanjilG_18423
Mostly uncharacterized, incl. Clathrin light chain, and U1-like zinc finger: TanjilG_24405, TanjilG_23918, TanjilG_31837, TanjilG_02762, TanjilG_02917, TanjilG_30869, TanjilG_16517, TanjilG_23175, TanjilG_09020, TanjilG_09140, TanjilG_11835, TanjilG_28874, TanjilG_03632
Mixed, incl. Clathrin light chain, and Ferredoxin-NADP reductase (FNR), nucleotide-binding domain: TanjilG_24405, TanjilG_31837, TanjilG_16517, TanjilG_23175, TanjilG_09020, TanjilG_09140, TanjilG_03632
Mixed, incl. U1-like zinc finger, and RNA-directed DNA polymerase activity: TanjilG_23918, TanjilG_02762, TanjilG_02917, TanjilG_30869, TanjilG_11835, TanjilG_28874
Mixed, incl. Leak channel activity, and RNA-directed DNA polymerase activity: TanjilG_31875, TanjilG_18205, TanjilG_00240, TanjilG_21843, TanjilG_23766, TanjilG_05283, TanjilG_26427, TanjilG_00819, TanjilG_10629, TanjilG_20367, TanjilG_18423
Mixed, incl. Leak channel activity, and RNA-directed DNA polymerase activity: TanjilG_00240, TanjilG_23766, TanjilG_05283, TanjilG_26427, TanjilG_20367
Heavy metal-associated domain superfamily, and Multicopper oxidase: TanjilG_20899, TanjilG_10316, TanjilG_26686, TanjilG_29410, TanjilG_23085, TanjilG_22223, TanjilG_12958, TanjilG_18746, TanjilG_14027, TanjilG_26651, TanjilG_11190, TanjilG_24017, TanjilG_00613, TanjilG_14917, TanjilG_14433, TanjilG_14879, TanjilG_11192, TanjilG_14232, TanjilG_16399, TanjilG_03858, TanjilG_17618, TanjilG_25752, TanjilG_13857, TanjilG_04931, TanjilG_27236, TanjilG_14409, TanjilG_30540, TanjilG_11130, TanjilG_17856, TanjilG_02296, TanjilG_04884, TanjilG_22100, TanjilG_22099, TanjilG_27160, TanjilG_27159, TanjilG_09724, TanjilG_12337, TanjilG_17209, TanjilG_17349, TanjilG_26116, TanjilG_26407, TanjilG_26428, TanjilG_09641, TanjilG_29514, TanjilG_02745, TanjilG_03426, TanjilG_32777, TanjilG_06080, TanjilG_07968, TanjilG_09322, TanjilG_31661, TanjilG_31756, TanjilG_33051, TanjilG_04317, TanjilG_30673, TanjilG_18926, TanjilG_13210, TanjilG_13446
Heavy metal-associated domain superfamily, and Multicopper oxidase: TanjilG_20899, TanjilG_10316, TanjilG_26686, TanjilG_29410, TanjilG_23085, TanjilG_12958, TanjilG_18746, TanjilG_14027, TanjilG_26651, TanjilG_11190, TanjilG_24017, TanjilG_00613, TanjilG_14433, TanjilG_14879, TanjilG_11192, TanjilG_14232, TanjilG_16399, TanjilG_03858, TanjilG_17618, TanjilG_25752, TanjilG_13857, TanjilG_27236, TanjilG_14409, TanjilG_11130, TanjilG_17856, TanjilG_02296, TanjilG_22100, TanjilG_22099, TanjilG_27160, TanjilG_27159, TanjilG_09724, TanjilG_12337, TanjilG_17209, TanjilG_17349, TanjilG_26116, TanjilG_26407, TanjilG_26428, TanjilG_09641, TanjilG_29514, TanjilG_02745, TanjilG_03426, TanjilG_32777, TanjilG_07968, TanjilG_09322, TanjilG_31661, TanjilG_31756, TanjilG_33051, TanjilG_04317, TanjilG_30673, TanjilG_18926, TanjilG_13210, TanjilG_13446
Heavy metal-associated domain superfamily, and Cytochrome C biogenesis protein transmembrane region: TanjilG_26686, TanjilG_14027, TanjilG_26651, TanjilG_11190, TanjilG_00613, TanjilG_14433, TanjilG_14879, TanjilG_14232, TanjilG_13857, TanjilG_14409, TanjilG_11130, TanjilG_17856, TanjilG_02296, TanjilG_22100, TanjilG_22099, TanjilG_27160, TanjilG_27159, TanjilG_09724, TanjilG_12337, TanjilG_17349, TanjilG_26116, TanjilG_26407, TanjilG_26428, TanjilG_09641, TanjilG_02745, TanjilG_03426, TanjilG_32777, TanjilG_07968, TanjilG_09322, TanjilG_31661, TanjilG_31756, TanjilG_33051, TanjilG_04317, TanjilG_30673, TanjilG_18926, TanjilG_13210, TanjilG_13446
P-type ATPase, subfamily IB, and Ion influx/efflux at host-pathogen interface: TanjilG_26686, TanjilG_14027, TanjilG_26651, TanjilG_00613, TanjilG_14433, TanjilG_14879, TanjilG_14232, TanjilG_13857, TanjilG_14409, TanjilG_11130, TanjilG_22100, TanjilG_22099, TanjilG_27160, TanjilG_12337, TanjilG_26116, TanjilG_26407, TanjilG_26428, TanjilG_09641, TanjilG_02745, TanjilG_03426, TanjilG_32777, TanjilG_07968, TanjilG_09322, TanjilG_31661, TanjilG_31756, TanjilG_33051, TanjilG_04317, TanjilG_30673, TanjilG_18926, TanjilG_13210, TanjilG_13446
P-type ATPase, subfamily IB, and Ion influx/efflux at host-pathogen interface: TanjilG_26686, TanjilG_14027, TanjilG_26651, TanjilG_00613, TanjilG_14879, TanjilG_14232, TanjilG_13857, TanjilG_22100, TanjilG_22099, TanjilG_27160, TanjilG_26116, TanjilG_26428, TanjilG_09641, TanjilG_02745, TanjilG_03426, TanjilG_32777, TanjilG_07968, TanjilG_09322, TanjilG_31661, TanjilG_31756, TanjilG_33051, TanjilG_04317, TanjilG_30673, TanjilG_18926, TanjilG_13210, TanjilG_13446
Mixed, incl. P-type ATPase, subfamily IB, and Protein PYRICULARIA ORYZAE RESISTANCE 21: TanjilG_26686, TanjilG_14027, TanjilG_26651, TanjilG_14879, TanjilG_13857, TanjilG_22100, TanjilG_22099, TanjilG_27160, TanjilG_26116, TanjilG_09641, TanjilG_02745, TanjilG_07968, TanjilG_09322, TanjilG_31661, TanjilG_31756, TanjilG_04317, TanjilG_30673, TanjilG_18926, TanjilG_13446
Mixed, incl. P-type divalent copper transporter activity, and Heavy metal binding protein HIPP-like: TanjilG_26686, TanjilG_14027, TanjilG_26651, TanjilG_14879, TanjilG_13857, TanjilG_26116, TanjilG_09641, TanjilG_02745, TanjilG_31661, TanjilG_31756, TanjilG_04317, TanjilG_30673, TanjilG_18926
Mixed, incl. P-type divalent copper transporter activity, and Cadmium ion homeostasis: TanjilG_26686, TanjilG_14027, TanjilG_26651, TanjilG_31661, TanjilG_04317, TanjilG_30673
P-type divalent copper transporter activity, and Protein PYRICULARIA ORYZAE RESISTANCE 21: TanjilG_14879, TanjilG_13857, TanjilG_09641, TanjilG_31756, TanjilG_18926
Mixed, incl. Cleavage in ITS2 between 5.8S rRNA and LSU-rRNA of tricistronic rRNA transcript (SSU-rRNA, 5.8S rRNA, LSU-rRNA), and Rix1 complex: TanjilG_29102, TanjilG_25671, TanjilG_02231, TanjilG_32336, TanjilG_26357, TanjilG_29582
Mixed, incl. Lignin catabolic process, and Ferroportin-1: TanjilG_20899, TanjilG_10316, TanjilG_29410, TanjilG_23085, TanjilG_12958, TanjilG_18746, TanjilG_24017, TanjilG_11192, TanjilG_16399, TanjilG_17618, TanjilG_25752, TanjilG_17209, TanjilG_29514
Mixed, incl. Ferroportin-1, and ABC transporter: TanjilG_20899, TanjilG_10316, TanjilG_23085, TanjilG_18746, TanjilG_17618, TanjilG_25752, TanjilG_29514
P-type zinc transporter activity, and Potassium transport: TanjilG_22223, TanjilG_14917, TanjilG_30540, TanjilG_04884, TanjilG_06080
Poly(U)-specific endoribonuclease, and Laccase: TanjilG_05480, TanjilG_05482, TanjilG_29512, TanjilG_28075, TanjilG_08571, TanjilG_18922
Mixed, incl. Ascorbate oxidase homologue, first cupredoxin domain, and Methyl jasmonate esterase activity: TanjilG_16221, TanjilG_14629, TanjilG_19581, TanjilG_03859, TanjilG_06159, TanjilG_06160, TanjilG_01026, TanjilG_00471, TanjilG_17416, TanjilG_03111, TanjilG_22775, TanjilG_24611, TanjilG_04323
Ascorbate oxidase homologue, first cupredoxin domain, and Methyl jasmonate esterase activity: TanjilG_06159, TanjilG_06160, TanjilG_17416, TanjilG_03111, TanjilG_24611
L-ascorbate oxidase, plants, and Alternative oxidase: TanjilG_13870, TanjilG_02256, TanjilG_20775, TanjilG_05775, TanjilG_15019
Cation transport ATPase (P-type), and CDC50/LEM3 family: TanjilG_18698, TanjilG_07165, TanjilG_27446, TanjilG_24451, TanjilG_20940, TanjilG_15671, TanjilG_06231, TanjilG_24452, TanjilG_18360, TanjilG_06695, TanjilG_15133, TanjilG_12122, TanjilG_14642, TanjilG_30915, TanjilG_22247, TanjilG_11849, TanjilG_16333, TanjilG_01784, TanjilG_14764, TanjilG_18361, TanjilG_06642, TanjilG_15724, TanjilG_05399, TanjilG_12218, TanjilG_25770, TanjilG_11863, TanjilG_29769, TanjilG_32479, TanjilG_11549, TanjilG_11102, TanjilG_11862, TanjilG_02284, TanjilG_05586, TanjilG_25608, TanjilG_07024, TanjilG_26001, TanjilG_27597, TanjilG_30043, TanjilG_00804, TanjilG_28853, TanjilG_05968, TanjilG_01291, TanjilG_06484, TanjilG_15884, TanjilG_22768, TanjilG_22771, TanjilG_28310, TanjilG_28558, TanjilG_28615, TanjilG_04147, TanjilG_04763, TanjilG_04443, TanjilG_04232, TanjilG_13297, TanjilG_18506, TanjilG_18508
Cation transport ATPase (P-type), and CDC50/LEM3 family: TanjilG_18698, TanjilG_07165, TanjilG_27446, TanjilG_24451, TanjilG_20940, TanjilG_15671, TanjilG_06231, TanjilG_24452, TanjilG_06695, TanjilG_15133, TanjilG_12122, TanjilG_14642, TanjilG_22247, TanjilG_11849, TanjilG_16333, TanjilG_01784, TanjilG_14764, TanjilG_06642, TanjilG_15724, TanjilG_05399, TanjilG_12218, TanjilG_25770, TanjilG_11863, TanjilG_29769, TanjilG_32479, TanjilG_11102, TanjilG_11862, TanjilG_02284, TanjilG_05586, TanjilG_25608, TanjilG_07024, TanjilG_27597, TanjilG_30043, TanjilG_00804, TanjilG_28853, TanjilG_05968, TanjilG_01291, TanjilG_06484, TanjilG_15884, TanjilG_22768, TanjilG_28310, TanjilG_28558, TanjilG_28615, TanjilG_04147, TanjilG_04443, TanjilG_04232, TanjilG_13297, TanjilG_18506, TanjilG_18508
Cation transport ATPase (P-type), and CDC50/LEM3 family: TanjilG_18698, TanjilG_07165, TanjilG_27446, TanjilG_24451, TanjilG_20940, TanjilG_15671, TanjilG_06231, TanjilG_24452, TanjilG_06695, TanjilG_15133, TanjilG_14642, TanjilG_11849, TanjilG_16333, TanjilG_01784, TanjilG_14764, TanjilG_06642, TanjilG_05399, TanjilG_12218, TanjilG_11863, TanjilG_29769, TanjilG_32479, TanjilG_11102, TanjilG_11862, TanjilG_02284, TanjilG_05586, TanjilG_25608, TanjilG_07024, TanjilG_27597, TanjilG_30043, TanjilG_00804, TanjilG_28853, TanjilG_05968, TanjilG_01291, TanjilG_22768, TanjilG_28310, TanjilG_28558, TanjilG_28615, TanjilG_04147, TanjilG_04443, TanjilG_04232, TanjilG_13297, TanjilG_18506, TanjilG_18508
P-type ATPase, C-terminal, and CDC50/LEM3 family: TanjilG_07165, TanjilG_27446, TanjilG_20940, TanjilG_15671, TanjilG_14642, TanjilG_16333, TanjilG_06642, TanjilG_12218, TanjilG_29769, TanjilG_11102, TanjilG_02284, TanjilG_25608, TanjilG_07024, TanjilG_30043, TanjilG_04147, TanjilG_04443, TanjilG_13297, TanjilG_18508
CDC50/LEM3 family, and P-type ATPase, C-terminal: TanjilG_07165, TanjilG_27446, TanjilG_20940, TanjilG_16333, TanjilG_06642, TanjilG_12218, TanjilG_29769, TanjilG_11102, TanjilG_02284, TanjilG_25608, TanjilG_07024, TanjilG_04147, TanjilG_18508
Flippase activity, and CDC50/LEM3 family: TanjilG_27446, TanjilG_06642, TanjilG_29769, TanjilG_11102, TanjilG_02284, TanjilG_25608
P-type calcium transporter activity, and Calcium/proton exchanger CAX-like: TanjilG_18698, TanjilG_24451, TanjilG_06231, TanjilG_24452, TanjilG_15133, TanjilG_11849, TanjilG_14764, TanjilG_05399, TanjilG_11863, TanjilG_32479, TanjilG_11862, TanjilG_05586, TanjilG_27597, TanjilG_00804, TanjilG_28853, TanjilG_01291, TanjilG_22768, TanjilG_28310, TanjilG_28558, TanjilG_28615, TanjilG_04232
P-type calcium transporter activity: TanjilG_18698, TanjilG_24451, TanjilG_06231, TanjilG_24452, TanjilG_15133, TanjilG_14764, TanjilG_11862, TanjilG_05586, TanjilG_28853, TanjilG_01291, TanjilG_28310, TanjilG_28558, TanjilG_28615
Cation transporting ATPase, C-terminus: TanjilG_15133, TanjilG_14764, TanjilG_05586, TanjilG_28310, TanjilG_28558, TanjilG_28615
